AMP biosynthesis via salvage pathway in Colletotrichum trifolii

Class: Purine metabolism. Proteins placed by automatic annotation (unreviewed entries).

Sub-pathway: AMP from adenine
Step 1 of 1: adenine phosphoribosyltransferase (EC 2.4.2.7). Genes: APT1 (CTRI78_v003252, A0A4R8RPH7)
  AMP + diphosphate = 5-phospho-alpha-D-ribose 1-diphosphate + adenine [RHEA:16609]

Sub-pathway: AMP from adenosine
Step 1 of 1: adenosine kinase (EC 2.7.1.20). Genes: ado1 (CTRI78_v001711, A0A4R8RNU1)
  adenosine + ATP = AMP + ADP + H(+) [RHEA:20824]
